23S rRNA modification in Candidatus Giovannonibacteria bacterium

Genome GCA_016432405.1 (Other_Bacteria); 1 of 12 orthologous groups present.

- RluA, 23S rRNA- or tRNA-specific pseudouridine synthase RluA (COG0564; EC 5.4.99.28;EC 5.4.99.29): HYW15_00790 (QQG42744.1, 206 aa)
Not found in this genome: RlmE (COG0293), RlmF (COG3129), RlmH (COG1576), RlmJ (COG2961), RlmK (COG1092), RlmL (COG0116), RlmM (COG2933), RlmN (COG0820), RlhA (COG0826), MrnC (COG1939), YhaM (COG3481)
